Gut microbiome atlas model msp_0411: Drug metabolism - other enzymes
Organism: unclassified Akkermansia (metagenomic species pangenome msp_0411)
10 reactions.
The model file names no subsystems; reactions are grouped by the subsystem or pathway that their identifiers have in BiGG, VMH, KEGG or MetaCyc, so a group may be only a fragment of its pathway.

1. 5'-deoxy-5-fluorocytidine aminohydrolase (rxn11749), EC 3.5.4.5
   NH3 + Doxifluridine -> H2O + H+ + 5'-Deoxy-5-fluorocytidine  (cytosol)

2. 5,6-dihydro-5-fluorouracil amidohydrolase (rxn11755), EC 3.5.2.2
   H2O + 5-Fluorodihydrouracil -> H+ + 2-Fluoro-3-ureidopropionic acid  (cytosol)

3. 5-fluorouridine monophosphate:diphosphate (rxn11759), EC 2.4.2.10
   PRPP + 5-FU -> PPi + 5-Fluorouridine monophosphate  (cytosol)

4. ATP:5-fluorouridine 5'-phosphotransferase (rxn11760), EC 2.7.1.48
   ATP + 5-Fluorouridine <-> ADP + 5-Fluorouridine monophosphate  (cytosol)

5. ATP:5-fluorodeoxyuridine 5'-phosphotransferase (rxn11761), EC 2.7.1.21
   ATP + Floxuridine -> ADP + 5-Fluorodeoxyuridine monophosphate  (cytosol)

6. 6-thioinosine 5'-monophosphate:diphosphate (rxn11765), EC 2.4.2.8
   PRPP + Mercaptopurine <-> PPi + 6-Thioinosine 5'-monophosphate  (cytosol)

7. 6-thioinosine 5'-monophosphate:NAD+ oxidoreductase (rxn11768), EC 1.1.1.205
   H2O + NAD + 6-Thioinosine 5'-monophosphate <-> NADH + H+ + 6-Thioxanthine 5'-monophosphate  (cytosol)

8. 6-methylthiopurine 5'-monophosphate ribonucleotide:diphosphate (rxn11766), EC 2.4.2.8
   PRPP + 6-Methylmercaptopurine -> PPi + 6-Methylthioinosine-5'-monophosphate  (cytosol)

9. 6-thioguanosine monophosphate:diphosphate (rxn11773), EC 2.4.2.8
   PRPP + Thioguanine <-> PPi + 6-Thioguanosine monophosphate  (cytosol)

10. 6-thioxanthine 5'-monophosphate:L-glutamine amido-ligase (rxn11772), EC 6.3.5.2
   PPi + AMP + L-Glutamate + H+ + 6-Thioguanosine monophosphate -> H2O + ATP + L-Glutamine + 6-Thioxanthine 5'-monophosphate  (cytosol)